# 18 > 4 > 1 > 26 > 2

Organism: Solanum tuberosum
Source: MapMan bin assignment (Mercator4 v7, UniTato)

Genes assigned to this bin (5):
Soltu.DM.02G032780, Soltu.DM.04G020160, Soltu.DM.05G008160, Soltu.DM.05G008340, Soltu.DM.10G013650

Identifier: 18.4.1.26.2
Parent bin: Protein modification > phosphorylation > TKL protein kinase activities > URK protein kinase activities
